Pentose phosphate pathway in Hafnia paralvei

Class: Carbohydrate degradation. Proteins placed by automatic annotation (unreviewed entries).

Sub-pathway: D-ribose 5-phosphate from D-ribulose 5-phosphate (non-oxidative stage)
Step 1 of 1: ribose-5-phosphate isomerase (EC 5.3.1.6). Genes: rpiA (CJD50_13465, A0A2A2MBQ6)
  aldehydo-D-ribose 5-phosphate = D-ribulose 5-phosphate [RHEA:14657]

Sub-pathway: D-glyceraldehyde 3-phosphate and beta-D-fructose 6-phosphate from D-ribose 5-phosphate and D-xylulose 5-phosphate (non-oxidative stage)
Step 2 of 3: transaldolase (EC 2.2.1.2). Genes: tal (CJD50_12075, A0A2A2MD37), tal (CJD50_10905, A0A2A2MDQ9)
  D-sedoheptulose 7-phosphate + D-glyceraldehyde 3-phosphate = D-erythrose 4-phosphate + beta-D-fructose 6-phosphate [RHEA:17053]

Sub-pathway: D-ribulose 5-phosphate from D-glucose 6-phosphate (oxidative stage)
Step 1 of 3: glucose-6-phosphate dehydrogenase (NADP(+)) (EC 1.1.1.49); glucose-6-phosphate dehydrogenase [NAD(P)(+)] (EC 1.1.1.363). Genes: zwf (CJD50_04820, A0A2A2MII5)
  D-glucose 6-phosphate + NADP(+) = 6-phospho-D-glucono-1,5-lactone + NADPH + H(+) [RHEA:15841]
Step 2 of 3: 6-phosphogluconolactonase (EC 3.1.1.31). Genes: pgl (CJD50_04825, A0A2A2MI50)
  6-phospho-D-glucono-1,5-lactone + H2O = 6-phospho-D-gluconate + H(+) [RHEA:12556]
Step 3 of 3: phosphogluconate dehydrogenase (NADP(+)-dependent, decarboxylating) (EC 1.1.1.44). Genes: CJD50_06420 (A0A2A2MEJ4)
  6-phospho-D-gluconate + NADP(+) = D-ribulose 5-phosphate + CO2 + NADPH [RHEA:10116]
